S-adenosyl-L-methionine biosynthesis in Marininema halotolerans

Class: Amino-acid biosynthesis. Proteins placed by automatic annotation (unreviewed entries).

Sub-pathway: S-adenosyl-L-methionine from L-methionine
Step 1 of 1: methionine adenosyltransferase (EC 2.5.1.6). Genes: metK (SAMN05444972_101270, A0A1I6P041)
  L-methionine + ATP + H2O = S-adenosyl-L-methionine + phosphate + diphosphate [RHEA:21080]
